Fructose and mannose metabolism - Citromicrobium sp. JL477
KEGG pathway cij00051
Organism: Citromicrobium sp. JL477 (Prokaryotes > Bacteria > Alphaproteobacteria > Citromicrobium)
The steps and any description are KEGG's general ones. This genome's genes are matched to them by orthology.
Only part of this genome's gene assignments is listed here.
Class: Metabolism > Carbohydrate metabolism

Reactions
- D-Fructose 1,6-bisphosphate => D-Fructose 6-phosphate. D-Fructose 1,6-bisphosphate + H2O <=> D-Fructose 6-phosphate + Orthophosphate (R00762, EC 3.1.3.11). Catalysed by fructose-1,6-bisphosphatase II / sedoheptulose-1,7-bisphosphatase: glpX (WG74_02350).
- D-Glyceraldehyde 3-phosphate <=> Glycerone phosphate (R01015, EC 5.3.1.1). Catalysed by triosephosphate isomerase (TIM): WG74_10735.
